Path2Models BMID000000141781: Sesquiterpenoid and triterpenoid biosynthesis
Organism: Burkholderia sp. (strain CCGE1002)
6 reactions and 6 genes.
The model assigns no subsystems; reactions are grouped by the KEGG pathway of their KEGG reaction, so a group may be only a fragment of its pathway. Arrows are two-way because the pipeline did not curate directions.

1. farnesyl-diphosphate:farnesyl-diphosphate farnesyltransferase, EC 2.5.1.-, 2.5.1.103, 2.5.1.21, 2.5.1.96
   2 Farnesyl diphosphate <-> diphosphate(3-) + presqualene diphosphate  (intracellular)
   Genes: BC1002_4739 or MetaCyc_GJ7J_4819_MONOMER or MetaCyc_GJ7J_5156_MONOMER or MetaCyc_GJ7J_1471_MONOMER
   KEGG R00702

2. presqualene-diphosphate diphosphate-lyase (reducing, squalene-forming), EC 1.3.1.-, 1.3.1.96, 2.5.1.21
   H(+) + presqualene diphosphate + NADPH <-> diphosphate(3-) + squalene + NADP(+)  (intracellular)
   Genes: BC1002_4739 or MetaCyc_GJ7J_4819_MONOMER or MetaCyc_GJ7J_5156_MONOMER or MetaCyc_GJ7J_1471_MONOMER
   KEGG R02872

3. squalene,NADPH:oxygen oxidoreductase (2,3-epoxidizing), EC 1.14.13.132, 1.14.99.7
   H(+) + squalene + dioxygen + NADPH <-> (S)-2,3-epoxysqualene + H2O + NADP(+)  (intracellular)
   KEGG R02874

4. 2-trans,6-trans-farnesol:NADP+ 1-oxidoreductase, EC 1.1.1.216
   H(+) + (2E,6E)-farnesal + NADPH <-> (2E,6E)-farnesol + NADP(+)  (intracellular)
   KEGG R03264

5. squalene mutase (cyclizing), EC 5.4.99.17
   squalene <-> hop-22(29)-ene  (intracellular)
   Genes: BC1002_5086 or MetaCyc_GJ7J_5167_MONOMER
   KEGG R07322

6. squalene mutase (cyclizing), EC 4.2.1.129, 5.4.99.17
   H2O + squalene <-> hopan-22-ol  (intracellular)
   Genes: BC1002_5086
   KEGG R07323